# Ubiquinone and other terpenoid-quinone biosynthesis - Myxococcus fulvus
KEGG pathway mfb00130
Organism: Myxococcus fulvus (Prokaryotes > Bacteria > Myxococcota > Myxococcus)
Derived from the reference map by orthology, which does not show that the pathway is active here.
Class: Metabolism > Metabolism of cofactors and vitamins

Menaquinone biosynthesis, chorismate (+ polyprenyl-PP) => menaquinol (module M00116, partly present)
1) Chorismate <=> Isochorismate (R01717, EC 5.4.4.2). Catalysed by isochorismate synthase: MFUL124B02_23115; menaquinone-specific isochorismate synthase: MFUL124B02_23780.
2) Isochorismate => 2-Succinyl-5-enolpyruvyl-6-hydroxy-3-cyclohexene-1-carboxylate. Isochorismate + 2-Oxoglutarate <=> 2-Succinyl-5-enolpyruvyl-6-hydroxy-3-cyclohexene-1-carboxylate + CO2 (R08165, EC 2.2.1.9). Catalysed by 2-succinyl-5-enolpyruvyl-6-hydroxy-3-cyclohexene-1-carboxylate synthase: MFUL124B02_23775.
3) 2-Succinyl-5-enolpyruvyl-6-hydroxy-3-cyclohexene-1-carboxylate => (1R,6R)-6-Hydroxy-2-succinylcyclohexa-2,4-diene-1-carboxylate. 2-Succinyl-5-enolpyruvyl-6-hydroxy-3-cyclohexene-1-carboxylate <=> (1R,6R)-6-Hydroxy-2-succinylcyclohexa-2,4-diene-1-carboxylate + Pyruvate (R08166, EC 4.2.99.20). Catalysed by 2-succinyl-6-hydroxy-2,4-cyclohexadiene-1-carboxylate synthase: MFUL124B02_23770.
4) (1R,6R)-6-Hydroxy-2-succinylcyclohexa-2,4-diene-1-carboxylate => 2-Succinylbenzoate. 2-Succinylbenzoate + H2O <=> (1R,6R)-6-Hydroxy-2-succinylcyclohexa-2,4-diene-1-carboxylate (R04031, EC 4.2.1.113). Catalysed by o-succinylbenzoate synthase: MFUL124B02_23760.
5) 2-Succinylbenzoate => 2-Succinylbenzoyl-CoA. ATP + 2-Succinylbenzoate + CoA <=> AMP + Diphosphate + 2-Succinylbenzoyl-CoA (R04030, EC 6.2.1.26). Catalysed by o-succinylbenzoate---CoA ligase: MFUL124B02_23755.
6) 2-Succinylbenzoyl-CoA <=> 1,4-Dihydroxy-2-naphthoyl-CoA. 2-Succinylbenzoyl-CoA <=> 1,4-Dihydroxy-2-naphthoyl-CoA + H2O (R07263, EC 4.1.3.36). Catalysed by naphthoate synthase: MFUL124B02_19890.
7) 1,4-Dihydroxy-2-naphthoyl-CoA => 1,4-Dihydroxy-2-naphthoate. Reaction R07262. No gene is listed for this step.
8) 1,4-Dihydroxy-2-naphthoate + all-trans-Polyprenyl diphosphate => Demethylmenaquinol. all-trans-Polyprenyl diphosphate + 1,4-Dihydroxy-2-naphthoate <=> Demethylmenaquinol + Diphosphate + CO2 (R10757, EC 2.5.1.74). Catalysed by 1,4-dihydroxy-2-naphthoate polyprenyltransferase: MFUL124B02_23765.
9) Demethylmenaquinol => Menaquinol. Demethylmenaquinol + S-Adenosyl-L-methionine <=> Menaquinol + S-Adenosyl-L-homocysteine (R09736, EC 2.1.1.163). Catalysed by demethylmenaquinone methyltransferase / 2-methoxy-6-polyprenyl-1,4-benzoquinol methylase: MFUL124B02_23790.

Further reactions
* 2-Methoxy-6-all-trans-polyprenyl-1,4-benzoquinol => 5-Methoxy-2-methyl-3-(all-trans-polyprenyl)benzene-1,4-diol. S-Adenosyl-L-methionine + 2-Methoxy-6-all-trans-polyprenyl-1,4-benzoquinol <=> S-Adenosyl-L-homocysteine + 5-Methoxy-2-methyl-3-(all-trans-polyprenyl)benzene-1,4-diol (R09737, EC 2.1.1.201). Catalysed by demethylmenaquinone methyltransferase / 2-methoxy-6-polyprenyl-1,4-benzoquinol methylase: MFUL124B02_23790.
* Phylloquinol => Vitamin K1 epoxide. Gla protein + Vitamin K1 epoxide + H2O <=> Gla protein precursor + Phylloquinol + CO2 + Oxygen (R05144, EC 4.1.1.90). Catalysed by vitamin K-dependent gamma-carboxylase: MFUL124B02_30040.
* Phylloquinone => Phylloquinol. Phylloquinone + NADH + H+ <=> Phylloquinol + NAD+ (R03816, EC 1.6.5.2). Catalysed by NAD(P)H dehydrogenase (quinone): MFUL124B02_22890, MFUL124B02_10545; NAD(P)H dehydrogenase (quinone): MFUL124B02_26300, MFUL124B02_10440, MFUL124B02_16565.
* Menaquinol => 2,3-Epoxymenaquinone. 2,3-Epoxymenaquinone + Gla protein + H2O <=> Menaquinol + Gla protein precursor + CO2 + Oxygen (R09991, EC 4.1.1.90). Catalysed by vitamin K-dependent gamma-carboxylase: MFUL124B02_30040.
* Menaquinone => Menaquinol. Menaquinone + H+ + NADH <=> Menaquinol + NAD+ (R02964, EC 1.6.5.2). Catalysed by NAD(P)H dehydrogenase (quinone): MFUL124B02_22890, MFUL124B02_10545; NAD(P)H dehydrogenase (quinone): MFUL124B02_26300, MFUL124B02_10440, MFUL124B02_16565.
* 3-(4-Hydroxyphenyl)pyruvate => Homogentisate. 3-(4-Hydroxyphenyl)pyruvate + Oxygen <=> Homogentisate + CO2 (R02521, EC 1.13.11.27). Catalysed by 4-hydroxyphenylpyruvate dioxygenase: MFUL124B02_29250.
* 2-Polyprenyl-6-methoxy-1,4-benzoquinone + S-Adenosyl-L-methionine <=> 2-Polyprenyl-3-methyl-6-methoxy-1,4-benzoquinone + S-Adenosyl-L-homocysteine (R08774). Catalysed by demethylmenaquinone methyltransferase / 2-methoxy-6-polyprenyl-1,4-benzoquinol methylase: MFUL124B02_23790.
